Retinol metabolism in Loxodonta africana
Subsystem of 9785 (GEMsforTrophicLevels), a genome-scale metabolic model of Loxodonta africana. It holds 85 reactions and 107 genes.

1. NADP-Retinol Dehydrogenase (HMR_6632), EC 1.1.1.300
   NADP+ + retinol -> H+ + NADPH + retinal  (endoplasmic reticulum)
   Genes: DHRS9 or DHRS3 or RDH11 or RDH10 or RDH8 or RDH12

2. Retinal:NAD+ Oxidoreductase (HMR_6647), EC 1.2.1.36
   H2O + NAD+ + retinal -> 2 H+ + NADH + retinoate  (endoplasmic reticulum)
   Genes: LOC100662829 or ALDH1A2 or ENSLAFG00000028777 or ENSLAFG00000030051 or ENSLAFG00000031532

3. HMR_6658, EC 1.14.14.1
   H+ + NADPH + O2 + retinoate -> 18-hydroxy-all-trans-retinoate + H2O + NADP+  (endoplasmic reticulum)
   Genes: LOC100672903 or LOC100669426 or LOC100674617 or ENSLAFG00000011542 or LOC100670142 or ENSLAFG00000013189 or LOC100665901 or LOC100658393 or ENSLAFG00000022626 or ENSLAFG00000025597 or ENSLAFG00000025967 or LOC100666189 or ENSLAFG00000026641 or ENSLAFG00000027100 or ENSLAFG00000028408 or ENSLAFG00000028823 or LOC100677295 or ENSLAFG00000030083 or ENSLAFG00000030541 or ENSLAFG00000030928
   Evidence: PMID 12091498, 10823918

4. HMR_6660
   9-cis-retinoate <-> retinoate  (endoplasmic reticulum)
   Evidence: PMID 9647871

5. HMR_6662
   13-cis-retinoate <-> retinoate  (endoplasmic reticulum)
   Evidence: PMID 9647871

6. HMR_6674, EC 1.2.1.36
   13-cis-retinal + H2O + NAD+ <-> 2 H+ + NADH + retinoate  (endoplasmic reticulum)
   Genes: LOC100662829 or ALDH1A2 or ENSLAFG00000028777 or ENSLAFG00000030051 or ENSLAFG00000031532
   Evidence: PMID 10559215

7. HMR_6701, EC 1.14.-.-
   H+ + NADPH + O2 + retinoate -> 4-hydroxy-all-trans-retinoate + H2O + NADP+  (endoplasmic reticulum)
   Genes: LOC100654869

8. HMR_6703, EC 1.14.-.-
   4-hydroxy-all-trans-retinoate + H+ + NADPH + O2 -> 4-oxo-all-trans-retinoate + 2 H2O + NADP+  (endoplasmic reticulum)
   Genes: LOC100676717

9. HMR_6705, EC 2.4.1.17
   4-hydroxy-all-trans-retinoate + UDP-glucuronate -> H+ + rac-4-hydroxy-4-O-(beta-D-glucuronide)-all-trans-retinoate + UDP  (endoplasmic reticulum)
   Genes: UGT3A2 or ENSLAFG00000026824 or ENSLAFG00000027547 or ENSLAFG00000028113 or ENSLAFG00000028119 or ENSLAFG00000028691 or ENSLAFG00000028960 or LOC100665991 or LOC100662603 or ENSLAFG00000030587 or ENSLAFG00000030781 or ENSLAFG00000031067 or ENSLAFG00000031087 or ENSLAFG00000031114 or ENSLAFG00000031174

10. HMR_8713, EC 2.4.1.17
   retinoate + UDP-glucuronate -> retinoyl-glucuronide + UDP  (endoplasmic reticulum)
   Genes: ENSLAFG00000027547 or LOC100662603 or ENSLAFG00000031114 or ENSLAFG00000031174

11. HMR_6649, EC 1.14.14.1
   H+ + NADPH + O2 + retinal -> 4-OH-retinal + H2O + NADP+  (endoplasmic reticulum)
   Genes: LOC100666189
   Evidence: PMID 9647871

12. HMR_6650
   retinal -> 9-cis-retinal  (endoplasmic reticulum)
   Genes: RBP1
   Evidence: PMID 9647871

13. HMR_6652, EC 1.2.1.36
   9-cis-retinal + H2O + NAD+ <-> 9-cis-retinoate + 2 H+ + NADH  (endoplasmic reticulum)
   Genes: LOC100662829 or ALDH1A2 or ENSLAFG00000028777 or ENSLAFG00000030051 or ENSLAFG00000031532
   Evidence: PMID 11007799, 11279029, 10559215

14. HMR_6665, EC 1.14.-.-
   9-cis-retinoate + NADPH + O2 -> 4-oxo-9-cis-retinoate + H+ + H2O + NADP+  (endoplasmic reticulum)
   Genes: LOC100676717
   Evidence: PMID 12091498, 10823918

15. HMR_6669, EC 2.4.1.17
   4-oxo-9-cis-retinoate + UDP-glucuronate -> 4-oxo-9-cis-retinoyl-beta-glucuronide + UDP  (endoplasmic reticulum)
   Genes: UGT3A2 or ENSLAFG00000026824 or ENSLAFG00000027547 or ENSLAFG00000028113 or ENSLAFG00000028119 or ENSLAFG00000028691 or ENSLAFG00000028960 or LOC100665991 or LOC100662603 or ENSLAFG00000030587 or ENSLAFG00000030781 or ENSLAFG00000031067 or ENSLAFG00000031087 or ENSLAFG00000031114 or ENSLAFG00000031174
   Evidence: PMID 8295481

16. HMR_6667, EC 2.4.1.17
   9-cis-retinoate + UDP-glucuronate -> 9-cis-retinoyl-beta-D-glucuronide + UDP  (endoplasmic reticulum)
   Genes: UGT3A2 or ENSLAFG00000026824 or ENSLAFG00000027547 or ENSLAFG00000028113 or ENSLAFG00000028119 or ENSLAFG00000028691 or ENSLAFG00000028960 or LOC100665991 or LOC100662603 or ENSLAFG00000030587 or ENSLAFG00000030781 or ENSLAFG00000031067 or ENSLAFG00000031087 or ENSLAFG00000031114 or ENSLAFG00000031174
   Evidence: PMID 8295481

17. HMR_6654, EC 1.14.14.1
   9-cis-retinal + H+ + NADPH + O2 -> 4-OH-9-cis-retinal + H2O + NADP+  (endoplasmic reticulum)
   Genes: LOC100666189
   Evidence: PMID 9647871

18. HMR_6656, EC 1.14.14.1
   4-OH-9-cis-retinal + H+ + NADPH + O2 -> 4-oxo-9-cis-retinal + 2 H2O + NADP+  (endoplasmic reticulum)
   Genes: LOC100666189

19. HMR_6673
   13-cis-retinal <-> retinal  (endoplasmic reticulum)
   Evidence: PMID 9647871

20. Alcohol Dehydrogenase (HMR_6633), EC 1.1.1.1, 1.1.1.105
   NAD+ + retinol -> H+ + NADH + retinal  (endoplasmic reticulum)
   Genes: LOC100670136 or ADHFE1 or RDH5 or LOC100657790 or SDR16C5 or LOC100673473 or LOC100658488 or LOC100657356

21. HMR_6642, EC 1.14.-.-
   H+ + NADPH + O2 + retinol -> 4-hydroxyvitamin A1 + H2O + NADP+  (endoplasmic reticulum)
   Genes: LOC100676717
   Evidence: PMID 9581846

22. HMR_6644, EC 1.1.1.105
   9-cis-retinal + H+ + NADH <-> 9-cis-retinol + NAD+  (cytosol)
   Genes: RDH5 or LOC100657790 or SDR16C5 or ENSLAFG00000015767 or RLBP1 or RBP3 or LOC100674577

23. HMR_6653, EC 1.14.14.1
   9-cis-retinal + H+ + NADPH + O2 -> 4-OH-9-cis-retinal + H2O + NADP+  (cytosol)
   Genes: LOC100666189
   Evidence: PMID 9647871

24. HMR_6655, EC 1.14.14.1
   4-OH-9-cis-retinal + H+ + NADPH + O2 -> 4-oxo-9-cis-retinal + 2 H2O + NADP+  (cytosol)
   Genes: LOC100666189

25. HMR_6663, EC 5.-.-.-
   9,13-cis-retinoate <-> 9-cis-retinoate  (cytosol)
   Evidence: PMID 9380738

26. HMR_6659
   9-cis-retinoate <-> retinoate  (cytosol)
   Evidence: PMID 9647871

27. HMR_6657, EC 1.14.14.1
   H+ + NADPH + O2 + retinoate -> 18-hydroxy-all-trans-retinoate + H2O + NADP+  (cytosol)
   Genes: LOC100672903 or LOC100669426 or LOC100674617 or ENSLAFG00000011542 or LOC100670142 or ENSLAFG00000013189 or LOC100665901 or LOC100658393 or ENSLAFG00000022626 or ENSLAFG00000025597 or ENSLAFG00000025967 or LOC100666189 or ENSLAFG00000026641 or ENSLAFG00000027100 or ENSLAFG00000028408 or ENSLAFG00000028823 or LOC100677295 or ENSLAFG00000030083 or ENSLAFG00000030541 or ENSLAFG00000030928
   Evidence: PMID 12091498, 10823918

28. HMR_6700, EC 1.14.-.-
   H+ + NADPH + O2 + retinoate -> 4-hydroxy-all-trans-retinoate + H2O + NADP+  (cytosol)
   Genes: LOC100654869

29. HMR_6702, EC 1.14.-.-
   4-hydroxy-all-trans-retinoate + H+ + NADPH + O2 -> 4-oxo-all-trans-retinoate + 2 H2O + NADP+  (cytosol)
   Genes: LOC100676717

30. HMR_6704, EC 2.4.1.17
   4-hydroxy-all-trans-retinoate + UDP-glucuronate -> H+ + rac-4-hydroxy-4-O-(beta-D-glucuronide)-all-trans-retinoate + UDP  (cytosol)
   Genes: UGT3A2 or ENSLAFG00000026824 or ENSLAFG00000027547 or ENSLAFG00000028113 or ENSLAFG00000028119 or ENSLAFG00000028691 or ENSLAFG00000028960 or LOC100665991 or LOC100662603 or ENSLAFG00000030587 or ENSLAFG00000030781 or ENSLAFG00000031067 or ENSLAFG00000031087 or ENSLAFG00000031114 or ENSLAFG00000031174

31. HMR_8698
   2 H+ + NADPH + retinoate <-> H2O + NADP+ + retinal  (cytosol)

32. HMR_6646, EC 1.2.1.36
   H2O + NAD+ + retinal -> 2 H+ + NADH + retinoate  (cytosol)
   Genes: LOC100662829 or ALDH1A2 or ENSLAFG00000028777 or ENSLAFG00000030051 or ENSLAFG00000031532

33. HMR_8700
   H+ + NADPH + O2 + retinoate -> 4-hydroxyretinoic acid + H2O + NADP+  (cytosol)
   Genes: ENSLAFG00000011542 or LOC100670142 or ENSLAFG00000022626

34. HMR_8703
   O2 + 2 retinoate -> 2 4-oxo-13-cis-retinoate  (cytosol)

35. HMR_8704
   13-cis-oxo-retinoate <-> 4-oxo-13-cis-retinoate  (cytosol)

36. HMR_8712
   ATP + CoA + retinoate -> AMP + PPi + retinoyl-CoA  (cytosol)

37. HMR_6648, EC 1.14.14.1
   H+ + NADPH + O2 + retinal -> 4-OH-retinal + H2O + NADP+  (cytosol)
   Genes: LOC100666189
   Evidence: PMID 9647871

38. HMR_6651
   retinal -> 11-cis-retinal  (cytosol)
   Genes: RBP1

39. HMR_6638, EC 1.1.1.105
   11-cis-retinal + H+ + NADH <-> 11-cis-retinol + NAD+  (cytosol)
   Genes: RDH5 or LOC100657790 or SDR16C5 or ENSLAFG00000015767 or RLBP1 or RBP3 or LOC100674577

40. HMR_6639, EC 2.3.1.135, 2.3.1.75
   11-cis-retinol + PC-LD pool -> 1-lysolecithin pool + retinyl-ester  (cytosol)
   Genes: LRAT or ENSLAFG00000003799 or AWAT2 or RBP1 or ENSLAFG00000025592 or AWAT1

41. HMR_6636, EC 3.1.1.1, 3.1.1.3
   H2O + retinyl-ester -> H+ + retinol + fatty acid pool  (cytosol)
   Genes: CES3 or CEL or LIPC or LIPG or DAGLA or DAGLB or CES2 or CES5A or PNPLA2 or PNLIPRP3 or LOC100669184 or LOC100668910 or PNPLA3 or RBP4 or ENSLAFG00000015358 or AADAC or LOC100659288 or LIPF or LIPE

42. HMR_6630, EC 1.1.1.300
   NADP+ + retinol -> H+ + NADPH + retinal  (cytosol)
   Genes: DHRS9 or DHRS3 or RDH11 or RDH10 or RDH8 or RDH12

43. HMR 6672 (HMR_6672)
   13-cis-retinal <-> retinal  (cytosol)
   Evidence: PMID 9647871

44. HMR_6690
   APE + H+ + H2O <-> PE-LD pool + retinal  (cytosol)

45. HMR_6691
   A2PE-H2 + H2O <-> APE + H+ + retinal  (cytosol)

46. HMR_8702
   9-cis-retinal <-> retinal  (cytosol)

47. HMR_6631, EC 1.1.1.1, 1.1.1.105
   NAD+ + retinol -> H+ + NADH + retinal  (cytosol)
   Genes: LOC100670136 or ADHFE1 or RDH5 or LOC100657790 or SDR16C5 or LOC100673473 or LOC100658488 or LOC100657356

48. HMR_6634, EC 1.14.-.-
   NADPH + O2 + retinol -> 4-oxoretinol + H+ + H2O + NADP+  (cytosol)
   Genes: LOC100654869

49. HMR_6635, EC 2.3.1.135, 2.3.1.75
   PC-LD pool + retinol -> 1-lysolecithin pool + retinyl-ester  (cytosol)
   Genes: LRAT or ENSLAFG00000003799 or AWAT2 or RBP1 or ENSLAFG00000025592 or AWAT1

50. HMR_6637, EC 3.1.1.64
   H2O + retinyl-ester -> 11-cis-retinol + H+ + fatty acid pool  (cytosol)
   Genes: RPE65

51. HMR_6671, EC 2.3.1.75, 2.3.1.76, 2.3.1.135
   11-cis-retinol + palmitoyl-CoA <-> 11-cis-retinyl-palmitate + CoA  (cytosol)
   Genes: LRAT or ENSLAFG00000003799 or AWAT2 or ENSLAFG00000025592 or AWAT1

52. HMR_8709, EC 1.1.1.105
   11-cis-retinal + H+ + NADPH <-> 11-cis-retinol + NADP+  (cytosol)
   Genes: RDH5 or LOC100657790 or SDR16C5 or ENSLAFG00000015767 or RLBP1 or RBP3 or LOC100674577

53. HMR_8711
   11-cis-retinol <-> retinol  (cytosol)

54. HMR_6640, EC 4.2.1.-
   retinol -> anhydroretinol + H2O  (cytosol)
   Genes: RPP14
   Evidence: PMID 9581846

55. HMR_6641, EC 1.14.-.-
   H+ + NADPH + O2 + retinol -> 4-hydroxyvitamin A1 + H2O + NADP+  (cytosol)
   Genes: LOC100676717
   Evidence: PMID 9581846

56. HMR_6643
   retinol -> 9-cis-retinol  (cytosol)
   Genes: RBP1

57. HMR_6645
   retinol -> 13-cis-retinol  (cytosol)
   Genes: RBP1

58. HMR_8710, EC 1.1.1.315
   13-cis-retinal + H+ + NADH <-> 13-cis-retinol + NAD+  (cytosol)
   Genes: RDH5

59. HMR_6664, EC 1.14.-.-
   9-cis-retinoate + NADPH + O2 -> 4-oxo-9-cis-retinoate + H+ + H2O + NADP+  (cytosol)
   Genes: LOC100676717
   Evidence: PMID 12091498, 10823918

60. HMR_6668, EC 2.4.1.17
   4-oxo-9-cis-retinoate + UDP-glucuronate <-> 4-oxo-9-cis-retinoyl-beta-glucuronide + UDP  (cytosol)
   Genes: UGT3A2 or ENSLAFG00000026824 or ENSLAFG00000027547 or ENSLAFG00000028113 or ENSLAFG00000028119 or ENSLAFG00000028691 or ENSLAFG00000028960 or LOC100665991 or LOC100662603 or ENSLAFG00000030587 or ENSLAFG00000030781 or ENSLAFG00000031067 or ENSLAFG00000031087 or ENSLAFG00000031114 or ENSLAFG00000031174
   Evidence: PMID 8295481

61. HMR_6670, EC 1.1.1.-
   4-oxo-9-cis-retinoate + H+ + NADPH <-> 9-cis-4-oxo-13,14-dihydro-retinoate + NADP+  (cytosol)
   Genes: HSD17B14 or LOC100670136 or HSD3B7 or SDR42E1 or LOC100673621 or HSD11B2 or RDH13 or ENSLAFG00000013097 or SDR16C5 or MDH1B or CBR4 or CTBP1 or RDH10 or DHRS2 or SDR9C7 or HTATIP2 or RDH14 or RDH12 or HSD17B11 or SDR42E2 or HSD17B8 or ENSLAFG00000031875 or ENSLAFG00000032762
   Evidence: PMID 12117568

62. HMR_6666, EC 2.4.1.17
   9-cis-retinoate + UDP-glucuronate -> 9-cis-retinoyl-beta-D-glucuronide + UDP  (cytosol)
   Genes: UGT3A2 or ENSLAFG00000026824 or ENSLAFG00000027547 or ENSLAFG00000028113 or ENSLAFG00000028119 or ENSLAFG00000028691 or ENSLAFG00000028960 or LOC100665991 or LOC100662603 or ENSLAFG00000030587 or ENSLAFG00000030781 or ENSLAFG00000031067 or ENSLAFG00000031087 or ENSLAFG00000031114 or ENSLAFG00000031174
   Evidence: PMID 8295481

63. HMR_6675, EC 1.2.1.36
   13-cis-retinal + H2O + NAD+ <-> 13-cis-retinoate + 2 H+ + NADH  (cytosol)
   Genes: LOC100662829 or ALDH1A2 or ENSLAFG00000028777 or ENSLAFG00000030051 or ENSLAFG00000031532
   Evidence: PMID 10559215, 11007799

64. HMR_6679, EC 2.4.1.17
   13-cis-retinoate + UDP-glucuronate -> 13-cis-retinoyl-glucuronide + UDP  (cytosol)
   Genes: UGT3A2 or ENSLAFG00000026824 or ENSLAFG00000027547 or ENSLAFG00000028113 or ENSLAFG00000028119 or ENSLAFG00000028691 or ENSLAFG00000028960 or LOC100665991 or LOC100662603 or ENSLAFG00000030587 or ENSLAFG00000030781 or ENSLAFG00000031067 or ENSLAFG00000031087 or ENSLAFG00000031114 or ENSLAFG00000031174
   Evidence: PMID 10702251

65. HMR_6681, EC 1.14.-.-
   13-cis-retinoate + H+ + NADPH + O2 -> 4-oxo-13-cis-retinoate + H2O + NADP+  (cytosol)
   Genes: LOC100676717
   Evidence: PMID 12091498, 10823918

66. HMR_6683, EC 1.14.-.-
   13-cis-retinoate + H+ + NADPH + O2 -> 5,6-epoxy-13-cis-retinoate + H2O + NADP+  (cytosol)
   Genes: LOC100676717
   Evidence: PMID 11221542

67. HMR_6685, EC 2.4.1.17
   5,6-epoxy-13-cis-retinoate + UDP-glucuronate -> rac-5,6-epoxy-retinoyl-beta-D-glucuronide + UDP  (cytosol)
   Genes: UGT3A2 or ENSLAFG00000026824 or ENSLAFG00000027547 or ENSLAFG00000028113 or ENSLAFG00000028119 or ENSLAFG00000028691 or ENSLAFG00000028960 or LOC100665991 or LOC100662603 or ENSLAFG00000030587 or ENSLAFG00000030781 or ENSLAFG00000031067 or ENSLAFG00000031087 or ENSLAFG00000031114 or ENSLAFG00000031174
   Evidence: PMID 10702251

68. HMR_6687, EC 1.14.-.-
   13-cis-retinoate + H+ + NADPH + O2 -> 5,8-epoxy-13-cis-retinoate + H2O + NADP+  (cytosol)
   Genes: LOC100676717
   Evidence: PMID 11221542

69. HMR_8699
   13-cis-retinal + H2O + NADP+ <-> 13-cis-retinoate + 2 H+ + NADPH  (cytosol)

70. HMR_8706
   2 13-cis-retinoate + O2 -> 2 13-cis-oxo-retinoate  (cytosol)

71. HMR_6676, EC 1.2.1.36
   13-cis-retinal + H2O + NAD+ <-> 13-cis-retinoate + 2 H+ + NADH  (endoplasmic reticulum)
   Genes: LOC100662829 or ALDH1A2 or ENSLAFG00000028777 or ENSLAFG00000030051 or ENSLAFG00000031532
   Evidence: PMID 10559215, 11007799

72. HMR_6680, EC 2.4.1.17
   13-cis-retinoate + UDP-glucuronate -> 13-cis-retinoyl-beta-D-glucuronide + UDP  (endoplasmic reticulum)
   Genes: UGT3A2 or ENSLAFG00000026824 or ENSLAFG00000027547 or ENSLAFG00000028113 or ENSLAFG00000028119 or ENSLAFG00000028691 or ENSLAFG00000028960 or LOC100665991 or LOC100662603 or ENSLAFG00000030587 or ENSLAFG00000030781 or ENSLAFG00000031067 or ENSLAFG00000031087 or ENSLAFG00000031114 or ENSLAFG00000031174
   Evidence: PMID 10702251

73. HMR_6682, EC 1.14.-.-
   13-cis-retinoate + H+ + NADPH + O2 -> 4-oxo-13-cis-retinoate + H2O + NADP+  (endoplasmic reticulum)
   Genes: LOC100676717
   Evidence: PMID 12091498, 10823918

74. HMR_6684, EC 1.14.-.-
   13-cis-retinoate + H+ + NADPH + O2 -> 5,6-epoxy-13-cis-retinoate + H2O + NADP+  (endoplasmic reticulum)
   Genes: LOC100676717
   Evidence: PMID 11221542

75. HMR_6686, EC 2.4.1.17
   5,6-epoxy-13-cis-retinoate + UDP-glucuronate -> rac-5,6-epoxy-retinoyl-beta-D-glucuronide + UDP  (endoplasmic reticulum)
   Genes: UGT3A2 or ENSLAFG00000026824 or ENSLAFG00000027547 or ENSLAFG00000028113 or ENSLAFG00000028119 or ENSLAFG00000028691 or ENSLAFG00000028960 or LOC100665991 or LOC100662603 or ENSLAFG00000030587 or ENSLAFG00000030781 or ENSLAFG00000031067 or ENSLAFG00000031087 or ENSLAFG00000031114 or ENSLAFG00000031174
   Evidence: PMID 10702251

76. HMR_8717, EC 2.4.1.17
   13-cis-retinoate + UDP-glucuronate -> 13-cis-retinoyl-glucuronide + UDP  (endoplasmic reticulum)
   Genes: ENSLAFG00000027547 or LOC100662603 or ENSLAFG00000031114 or ENSLAFG00000031174

77. HMR_6677, EC 1.14.-.-
   13-cis-retinal + H+ + NADPH + O2 -> 4-OH-13-cis-retinal + H2O + NADP+  (cytosol)
   Genes: LOC100654869
   Evidence: PMID 9647871

78. HMR_6678, EC 1.14.-.-
   13-cis-retinal + H+ + NADPH + O2 -> 4-OH-13-cis-retinal + H2O + NADP+  (endoplasmic reticulum)
   Genes: LOC100654869
   Evidence: PMID 9647871

79. HMR_6692
   A2PE-H2 + FAD <-> A2PE + FADH2  (cytosol)

80. HMR_6693
   A2PE + H2O <-> H+ + N-retinylidene-N-retinylethanolamine + phosphatidate-LD-PE pool  (cytosol)

81. HMR_6694
   N-retinylidene-N-retinylethanolamine <-> iso-A2E(13-cis)  (cytosol)
   Evidence: PMID 10852960, 11756445

82. HMR_6695
   N-retinylidene-N-retinylethanolamine <-> iso-A2E(11-cis)  (cytosol)
   Evidence: PMID 11756445, 10852960

83. HMR_6697
   N-retinylidene-N-retinylethanolamine <-> iso-A2E(9-cis)  (cytosol)
   Evidence: PMID 10852960, 11756445

84. HMR_6699
   N-retinylidene-N-retinylethanolamine <-> iso-A2E(9,13-di-cis)  (cytosol)
   Evidence: PMID 11756445, 10852960

85. HMR_8697, EC 3.1.6.14
   beta-carotene + O2 -> 2 retinal  (cytosol)
   Genes: BCO1

Genes: DHRS9, DHRS3, RDH11, RDH10, RDH8, RDH12, LOC100670136, ADHFE1, RDH5, LOC100657790, SDR16C5, LOC100673473, LOC100658488, LOC100657356, LOC100654869, LRAT, ENSLAFG00000003799, AWAT2, RBP1, ENSLAFG00000025592, AWAT1, CES3, CEL, LIPC, LIPG, DAGLA, DAGLB, CES2, CES5A, PNPLA2, PNLIPRP3, LOC100669184, LOC100668910, PNPLA3, RBP4, ENSLAFG00000015358, AADAC, LOC100659288, LIPF, LIPE, RPE65, ENSLAFG00000015767, RLBP1, RBP3, LOC100674577, RPP14, LOC100676717, LOC100662829, ALDH1A2, ENSLAFG00000028777, ENSLAFG00000030051, ENSLAFG00000031532, LOC100666189, LOC100672903, LOC100669426, LOC100674617, ENSLAFG00000011542, LOC100670142, ENSLAFG00000013189, LOC100665901, LOC100658393, ENSLAFG00000022626, ENSLAFG00000025597, ENSLAFG00000025967, ENSLAFG00000026641, ENSLAFG00000027100, ENSLAFG00000028408, ENSLAFG00000028823, LOC100677295, ENSLAFG00000030083, ENSLAFG00000030541, ENSLAFG00000030928, UGT3A2, ENSLAFG00000026824, ENSLAFG00000027547, ENSLAFG00000028113, ENSLAFG00000028119, ENSLAFG00000028691, ENSLAFG00000028960, LOC100665991, LOC100662603, ENSLAFG00000030587, ENSLAFG00000030781, ENSLAFG00000031067, ENSLAFG00000031087, ENSLAFG00000031114, ENSLAFG00000031174, HSD17B14, HSD3B7, SDR42E1, LOC100673621, HSD11B2, RDH13, ENSLAFG00000013097, MDH1B, CBR4, CTBP1, DHRS2, SDR9C7, HTATIP2, RDH14, HSD17B11, SDR42E2, HSD17B8, ENSLAFG00000031875, ENSLAFG00000032762, BCO1